A KEGG organism pathway
Organism: Halohasta litchfieldiae (Prokaryotes > Archaea > Methanobacteriota > Halohasta)
Projected from a reference pathway through KEGG orthologs, so not all of it need apply to this organism.

[Reaction sequence 1]
Step 1: GTP => (8S)-3',8-Cyclo-7,8-dihydroguanosine 5'-triphosphate. GTP + S-Adenosyl-L-methionine + Reduced acceptor <=> (8S)-3',8-Cyclo-7,8-dihydroguanosine 5'-triphosphate + 5'-Deoxyadenosine + L-Methionine + Acceptor (R09394, EC 4.1.99.22). Catalysed by GTP 3',8-cyclase: halTADL_2768.
Step 2: (8S)-3',8-Cyclo-7,8-dihydroguanosine 5'-triphosphate => Precursor Z. (8S)-3',8-Cyclo-7,8-dihydroguanosine 5'-triphosphate + H2O <=> Precursor Z + Diphosphate (R11372, EC 4.6.1.17). Catalysed by cyclic pyranopterin monophosphate synthase: halTADL_2236.
Step 3: Precursor Z => Molybdopterin. Precursor Z + 2 Thiocarboxy-[sulfur-carrier protein] <=> Molybdopterin + 2 Sulfur-carrier protein (R09395, EC 2.8.1.12). Catalysed by molybdopterin synthase catalytic subunit: halTADL_1148.
Step 4: Molybdopterin => Adenylated molybdopterin. ATP + Molybdopterin <=> Diphosphate + Adenylated molybdopterin (R09726, EC 2.7.7.75). Catalysed by molybdopterin adenylyltransferase: halTADL_3396.
Step 5: Adenylated molybdopterin => Molybdoenzyme molybdenum cofactor. Adenylated molybdopterin + Molybdate <=> Molybdoenzyme molybdenum cofactor + AMP + H2O (R09735, EC 2.10.1.1). Catalysed by molybdopterin molybdotransferase: halTADL_0722, halTADL_0723.

[Reaction sequence 2 (genes listed for only part of it)]
Step 1: GTP => Formamidopyrimidine nucleoside triphosphate. Reaction R00428. No gene is listed for this step.
Step 2: Formamidopyrimidine nucleoside triphosphate => 2,5-Diaminopyrimidine nucleoside triphosphate. Reaction R05046. No gene is listed for this step.
Step 3: 2,5-Diaminopyrimidine nucleoside triphosphate => 2,5-Diamino-6-(5'-triphosphoryl-3',4'-trihydroxy-2'-oxopentyl)-amino-4-oxopyrimidine. Reaction R05048. No gene is listed for this step.
Step 4: 2,5-Diamino-6-(5'-triphosphoryl-3',4'-trihydroxy-2'-oxopentyl)-amino-4-oxopyrimidine => 7,8-Dihydroneopterin 3'-triphosphate. Reaction R04639. No gene is listed for this step.
Step 5: 7,8-Dihydroneopterin 3'-triphosphate => 6-Carboxy-5,6,7,8-tetrahydropterin. 7,8-Dihydroneopterin 3'-triphosphate + H2O <=> 6-Carboxy-5,6,7,8-tetrahydropterin + Acetaldehyde + Triphosphate (R09959, EC 4.1.2.50). Catalysed by 6-pyruvoyltetrahydropterin/6-carboxytetrahydropterin synthase: halTADL_2944, halTADL_2521.
Step 6: 6-Carboxy-5,6,7,8-tetrahydropterin => 7-Carboxy-7-carbaguanine. 6-Carboxy-5,6,7,8-tetrahydropterin <=> 7-Carboxy-7-carbaguanine + Ammonia (R10002, EC 4.3.99.3). Catalysed by 7-carboxy-7-deazaguanine synthase: halTADL_2522.
Step 7: 7-Carboxy-7-carbaguanine => 7-Cyano-7-carbaguanine. 2 ATP + Ammonia + 7-Carboxy-7-carbaguanine <=> 2 AMP + 2 Diphosphate + 7-Cyano-7-carbaguanine (R09978, EC 6.3.4.20). Catalysed by 7-cyano-7-deazaguanine synthase: halTADL_2523.
Step 8: 7-Cyano-7-carbaguanine => 7-Aminomethyl-7-carbaguanine. 7-Aminomethyl-7-carbaguanine + 2 NADP+ <=> 7-Cyano-7-carbaguanine + 2 NADPH + 2 H+ (R07605, EC 1.7.1.13). Catalysed by 7-cyano-7-deazaguanine reductase: halTADL_1477.

[Further reactions]
* 7,8-Dihydroneopterin => 6-(Hydroxymethyl)-7,8-dihydropterin. 7,8-Dihydroneopterin <=> Glycolaldehyde + 6-(Hydroxymethyl)-7,8-dihydropterin (R03504, EC 4.1.2.25). Catalysed by dihydroneopterin aldolase: halTADL_0297.
* 6-(Hydroxymethyl)-7,8-dihydropterin => 6-Hydroxymethyl-7,8-dihydropterin diphosphate. ATP + 6-(Hydroxymethyl)-7,8-dihydropterin <=> AMP + 6-Hydroxymethyl-7,8-dihydropterin diphosphate (R03503, EC 2.7.6.3). Catalysed by 2-amino-4-hydroxy-6-hydroxymethyldihydropteridine diphosphokinase: halTADL_2691.
* 6-(Hydroxymethyl)-7,8-dihydropterin => Dihydropteroate. 6-(Hydroxymethyl)-7,8-dihydropterin + 4-Aminobenzoate <=> Dihydropteroate + H2O (R03066, EC 2.5.1.15). Catalysed by dihydropteroate synthase: halTADL_2692; dihydrofolate synthase / dihydropteroate synthase: halTADL_3112.
* 6-Hydroxymethyl-7,8-dihydropterin diphosphate => Dihydropteroate. 6-Hydroxymethyl-7,8-dihydropterin diphosphate + 4-Aminobenzoate <=> Diphosphate + Dihydropteroate (R03067, EC 2.5.1.15). Catalysed by dihydropteroate synthase: halTADL_2692; dihydrofolate synthase / dihydropteroate synthase: halTADL_3112.
* Dihydropteroate => Dihydrofolate. ATP + Dihydropteroate + L-Glutamate <=> ADP + Orthophosphate + Dihydrofolate (R02237, EC 6.3.2.12). Catalysed by dihydrofolate synthase / dihydropteroate synthase: halTADL_3112.
* Dihydrofolate <=> Tetrahydrofolate. Tetrahydrofolate + NAD+ <=> Dihydrofolate + NADH + H+ (R00936, EC 1.5.1.3). Catalysed by dihydrofolate reductase: halTADL_2126, halTADL_2683.
* Dihydrofolate <=> Tetrahydrofolate. Tetrahydrofolate + NADP+ <=> Dihydrofolate + NADPH + H+ (R00939, EC 1.5.1.3). Catalysed by dihydrofolate reductase: halTADL_2126, halTADL_2683.
* 7,8-Dihydroneopterin 3'-triphosphate => 6-Pyruvoyltetrahydropterin. 7,8-Dihydroneopterin 3'-triphosphate <=> 6-Pyruvoyltetrahydropterin + Triphosphate (R04286, EC 4.2.3.12). Catalysed by 6-pyruvoyltetrahydropterin/6-carboxytetrahydropterin synthase: halTADL_2944, halTADL_2521.
* GTP => 7,8-Dihydroneopterin 2',3'-cyclic phosphate. GTP + H2O <=> 7,8-Dihydroneopterin 2',3'-cyclic phosphate + Formate + Diphosphate (R10348, EC 3.5.4.39). Catalysed by GTP cyclohydrolase IV: halTADL_1124.
* Dihydrofolate <=> Folate. Dihydrofolate + NAD+ <=> Folate + NADH + H+ (R02235, EC 1.5.1.3). Catalysed by dihydrofolate reductase: halTADL_2126, halTADL_2683.
* Folate => Tetrahydrofolate. Tetrahydrofolate + 2 NAD+ <=> Folate + 2 NADH + 2 H+ (R00937, EC 1.5.1.3). Catalysed by dihydrofolate reductase: halTADL_2126, halTADL_2683.
* Folate => Tetrahydrofolate. Tetrahydrofolate + 2 NADP+ <=> Folate + 2 NADPH + 2 H+ (R00940, EC 1.5.1.3). Catalysed by dihydrofolate reductase: halTADL_2126, halTADL_2683.
* Dihydrofolate <=> Folate. Dihydrofolate + NADP+ <=> Folate + NADPH + H+ (R02236, EC 1.5.1.3). Catalysed by dihydrofolate reductase: halTADL_2126, halTADL_2683.
* 4a-Hydroxytetrahydrobiopterin => Dihydrobiopterin. 4a-Hydroxytetrahydrobiopterin <=> Dihydrobiopterin + H2O (R04734, EC 4.2.1.96). Catalysed by 4a-hydroxytetrahydrobiopterin dehydratase: halTADL_3321, halTADL_0261.
* 7,8-Dihydrobiopterin => Tetrahydrobiopterin. Tetrahydrobiopterin + NADP+ <=> 7,8-Dihydrobiopterin + NADPH + H+ (R11765, EC 1.5.1.3). Catalysed by dihydrofolate reductase: halTADL_2126, halTADL_2683.
* Molybdoenzyme molybdenum cofactor => Guanylyl molybdenum cofactor. Molybdoenzyme molybdenum cofactor + GTP <=> Guanylyl molybdenum cofactor + Diphosphate (R11581, EC 2.7.7.77). Catalysed by molybdenum cofactor guanylyltransferase: halTADL_3344.
* Molybdoenzyme molybdenum cofactor => Cytidylyl molybdenum cofactor. Molybdoenzyme molybdenum cofactor + CTP <=> Cytidylyl molybdenum cofactor + Diphosphate (R11582, EC 2.7.7.76). Catalysed by molybdenum cofactor cytidylyltransferase: halTADL_2640.
* 5-Phospho-alpha-D-ribose 1-diphosphate + 4-Hydroxybenzoate => 4-(beta-D-Ribofuranosyl)phenol 5'-phosphate. 5-Phospho-alpha-D-ribose 1-diphosphate + 4-Hydroxybenzoate <=> 4-(beta-D-Ribofuranosyl)phenol 5'-phosphate + CO2 + Diphosphate (R11102, EC 2.4.2.54). Catalysed by beta-ribofuranosylaminobenzene 5'-phosphate synthase: halTADL_2288.

[Compounds on the reference map, across all species]
GTP; Tetrahydrofolate; 5-Phospho-alpha-D-ribose 1-diphosphate; 4-Hydroxybenzoate; Chorismate; Glycolaldehyde; Dihydrobiopterin; Tetrahydrobiopterin; Dihydrofolate; Folate; 4-Aminobenzoate; Sepiapterin; Dihydropteroate; 5,6,7,8-Tetrahydromethanopterin; 6-(Hydroxymethyl)-7,8-dihydropterin; 2,5-Diamino-6-(5-phospho-D-ribosylamino)pyrimidin-4(3H)-one; Pyrimidodiazepine; 7,8-Dihydrobiopterin; THF-polyglutamate; 6-Pyruvoyltetrahydropterin; 6-Lactoyl-5,6,7,8-tetrahydropterin; 6-Hydroxymethyl-7,8-dihydropterin diphosphate; 7,8-Dihydroneopterin; 7,8-Dihydroneopterin 3'-triphosphate; Formamidopyrimidine nucleoside triphosphate; 2,5-Diaminopyrimidine nucleoside triphosphate; Molybdopterin; Dihydroneopterin phosphate; Neopterin; 7,8-Dihydromethanopterin; 2,5-Diamino-6-(5'-triphosphoryl-3',4'-trihydroxy-2'-oxopentyl)-amino-4-oxopyrimidine; Biopterin; THF-L-glutamate; 4-Amino-4-deoxychorismate; 4a-Hydroxytetrahydrobiopterin; 7-Cyano-7-carbaguanine; 7-Aminomethyl-7-carbaguanine; Molybdoenzyme molybdenum cofactor; Precursor Z; Tetrahydrosarcinapterin; Adenylated molybdopterin; Guanylyl molybdenum cofactor; 6-Carboxy-5,6,7,8-tetrahydropterin; 7-Carboxy-7-carbaguanine; L-threo-Tetrahydrobiopterin; 4-(beta-D-Ribofuranosyl)aniline 5'-phosphate; N-[(7,8-Dihydropterin-6-yl)methyl]-4-(beta-D-ribofuranosyl)aniline 5'-phosphate; 7,8-Dihydroneopterin 2'-phosphate; 7,8-Dihydroneopterin 2',3'-cyclic phosphate; 5,6,7,8-Tetrahydromonapterin; 7,8-Dihydromonapterin; 7,8-Dihydroxanthopterin; 7,8-Dihydromonapterin 3'-triphosphate; 4-(beta-D-Ribofuranosyl)phenol 5'-phosphate; (8S)-3',8-Cyclo-7,8-dihydroguanosine 5'-triphosphate; Cytidylyl molybdenum cofactor; Thio-molybdenum cofactor; 6-(1'-Hydroxy-2'-oxopropyl)-tetrahydropterin

Name of this pathway: Folate biosynthesis - Halohasta litchfieldiae
KEGG pathway hae00790
Class: Metabolism > Metabolism of cofactors and vitamins

[Modules complete in this genome]
* Molybdenum cofactor biosynthesis, GTP => molybdenum cofactor (M00880)

[Related pathways]
* Purine metabolism; Benzoate degradation; Phenylalanine, tyrosine and tryptophan biosynthesis; One carbon pool by folate; Methane metabolism
